(R)-mevalonate biosynthesis in Penicillium expansum

Class: Metabolic intermediate biosynthesis. Proteins placed by automatic annotation (unreviewed entries).

Sub-pathway: (R)-mevalonate from acetyl-CoA
Step 3 of 3: hydroxymethylglutaryl-CoA reductase (NADPH) (EC 1.1.1.34). Genes: PEX2_037220 (A0A0A2KHD5), PEX2_005930 (A0A0A2KJ99)
  (R)-mevalonate + 2 NADP(+) + CoA = (3S)-3-hydroxy-3-methylglutaryl-CoA + 2 NADPH + 2 H(+) [RHEA:15989]
